Nitrate reduction (assimilation) in Leucothrix arctica

Class: Nitrogen metabolism. Proteins placed by automatic annotation (unreviewed entries).

Other members. Genes: DKT75_05525 (A0A317CHA0)
